S-adenosyl-L-methionine biosynthesis in Frankia torreyi

Class: Amino-acid biosynthesis. Proteins placed by automatic annotation (unreviewed entries).

Sub-pathway: S-adenosyl-L-methionine from L-methionine
Step 1 of 1: methionine adenosyltransferase (EC 2.5.1.6). Genes: metK (FF36_04367, A0A0D8BAN5), metK (FF36_01818, A0A0D8BIJ2)
  L-methionine + ATP + H2O = S-adenosyl-L-methionine + phosphate + diphosphate [RHEA:21080]
